# Vps36
Organism: Mus musculus (translated from human by orthology)
Evidence: text mining, prediction, high-throughput screens or automatic expansion of pathway diagrams; not curated as such by hand
Identifier: Q91XD6
Protein name: Vacuolar protein-sorting-associated protein 36

Text-mined or predicted regulation:
Transcription factors without a cited paper, each regulates transcription of Vps36: Cebpa, E2f4, Ets1, Foxa1, Foxp1, Gata2, Gata3, Prdm14, Tp53 [PAZAR, DoRothEA confidence D]; Ctcf [ENCODE-proximal, HOCOMOCO, JASPAR, PAZAR, DoRothEA confidence C]; Rad21 [ENCODE-proximal]